Organism: Flavobacterium microcysteis. Proteins placed by automatic annotation (unreviewed entries).

Sub-pathway: glycine from L-threonine
Step 2 of 2: glycine C-acetyltransferase (EC 2.3.1.29). Genes: kbl (FJA49_13815, A0A501PYH0)
  glycine + acetyl-CoA = (2S)-2-amino-3-oxobutanoate + CoA [RHEA:20736]

Pathway: L-threonine degradation via oxydo-reductase pathway (amino-acid degradation) in Flavobacterium microcysteis.
